Gut microbiome atlas model msp_0855: Galactose metabolism
Organism: unclassified Oscillospiraceae (metagenomic species pangenome msp_0855)
14 reactions.
The model file names no subsystems; reactions are grouped by the subsystem or pathway that their identifiers have in BiGG, VMH, KEGG or MetaCyc, so a group may be only a fragment of its pathway.

reaction | equation | compartment | EC | gene rule | PMID
UDPglucose 4-epimerase | UDP-glucose <-> UDP-galactose | cytosol | 5.1.3.2 | - | -
UDPglucose:alpha-D-galactose-1-phosphate uridylyltransferase | UDP-glucose + D-Galactose 1-phosphate <-> UDP-galactose + Glucose-1-phosphate | cytosol | 2.7.7.12 | - | -
Galactosylglycerol galactohydrolase | H2O + Galactosylglycerol -> Glycerol + Galactose | cytosol | 3.2.1.22 | - | -
ATP:D-galactose 1-phosphotransferase | ATP + Galactose -> ADP + D-Galactose 1-phosphate | cytosol | 2.7.1.6 | - | -
1-alpha-D-Galactosyl-myo-inositol galactohydrolase | H2O + Galactinol -> Galactose + L-Inositol | cytosol | 3.2.1.22 | - | -
Epimelibiose galactohydrolase | H2O + Epimelibiose -> Galactose + D-Mannose | cytosol | 3.2.1.22 | - | -
Melibiitol galactohydrolase | H2O + Melibiitol -> Galactose + Sorbitol | cytosol | 3.2.1.22 | - | -
D-Galactonate hydro-lyase | D-Galactonate -> H2O + 2-Dehydro-3-deoxy-D-galactonate | cytosol | 4.2.1.6 | - | -
ATP:D-tagatose-6-phosphate 1-phosphotransferase | ATP + D-Tagatose 6-phosphate -> ADP + D-Tagatose 1,6-biphosphate | cytosol | 2.7.1.11, 2.7.1.144, 2.7.1.145, 2.7.1.56 | - | -
a-galactosidase (stachyose) | H2O + Stachyose -> Galactose + Melitose | cytosol | 3.2.1.22 | - | -
Raffinose galactohydrolase | H2O + Melitose -> Sucrose + Galactose | cytosol | 3.2.1.22 | - | -
alpha-D-Glucoside glucohydrolase | H2O + Sucrose -> D-Glucose + D-Fructose | cytosol | 3.2.1.20, 3.2.1.26, 3.2.1.48 | - | -
rxn03838 | H2O + Manninotriose -> Galactose + Melibiose | cytosol | 3.2.1.22 | - | -
alpha-D-Glucoside glucohydrolase | H2O + Melibiose -> D-Glucose + Galactose | cytosol | 3.2.1.20, 3.2.1.22 | - | -